Organism: Zea mays B73
Source: MaizeGDB_E2P2_B73 E2P2 pathway table (computationally predicted pathway/genome database)

Reaction steps:
1. (2E,6E)-farnesyl diphosphate => valencene + diphosphate (EC 4.2.3.73)
   enzyme: valencene synthase, encoded by Zm00001eb040180, Zm00001eb123110
2. (2E,6E)-farnesyl diphosphate => 7-epi-α-selinene + diphosphate (EC 4.2.3.86)
   no enzyme is linked to this step in the database

Genes (2): Zm00001eb040180, Zm00001eb123110

The pathway described above is: valencene and 7-epi-α-selinene biosynthesis

Identifier: PWY-6291
Synonyms: valencene and 7-epi-α-selinene biosynthesis
Pathway class: Aroma Compound Biosynthesis; Sesquiterpenoid Biosynthesis
Linked pathways: (2E,6E)-farnesyl diphosphate -> trans, trans-farnesyl diphosphate biosynthesis
Expected taxonomic range: cellular organisms
Expected taxonomic range: cellular organisms
References: PMID 15464152, 19359488

Summary (from the reference record of this pathway):
Citrus-based cosmetic products occupy an important place in fragrance related industrial products. One of the main flavor contributing agents is a sesquiterpene called Valencene and it is easily isolated from valencia organes. It is present in a number of plant species.The biosynthesis of this sesquiterpene is facilitated by occurance of the valencene synthase [PMID 15464152]. Valencene has been isolated from fungi also. In grapes anthers have been found to be the floral structures that produce high amounts of sesquiterpens, indicative of their role for pollination via the volatiles of floral scent [PMID 19359488]. This happens during teh prebloom period differeing significantly from flower scent volatiles that are produced during bloom and mainly attributed to other floral parts such as petals, the localization of the TPS and its products in the pollen is a new way of studying the biology of scent formation and its use in the natural biology of pollinator attractant.
